MapMan bin: Protein biosynthesis > translation initiation > eIF2A-eIF5B initiator tRNA carrier complex > component eIF2A
Species: Physcomitrium patens
Database: MapMan bin assignment (PLAZA 5.0)
Identifier: 17.4.3.1
Parent bin: Protein biosynthesis > translation initiation > eIF2A-eIF5B initiator tRNA carrier complex

Genes assigned to this bin (1):
- LOC112283089 (eukaryotic translation initiation factor 2A)
